MapMan bin: Lipid metabolism > glycerolipid biosynthesis > diacylglycerol
Species: Lolium perenne
Database: MapMan bin assignment (PLAZA 5.0)
Identifier: 5.2.2
Parent bin: Lipid metabolism > glycerolipid biosynthesis
Child terms with annotated genes: Lipid metabolism > glycerolipid biosynthesis > diacylglycerol > phosphatidate phosphatase (LPP-alpha) (7); Lipid metabolism > glycerolipid biosynthesis > diacylglycerol > phosphatidate phosphatase (LPP-beta) (1); Lipid metabolism > glycerolipid biosynthesis > diacylglycerol > phosphatidate phosphatase (LPP-gamma) (1); Lipid metabolism > glycerolipid biosynthesis > diacylglycerol > phosphatidate phosphatase (LPP-epsilon) (2)

Lipid metabolism > glycerolipid biosynthesis > diacylglycerol > phosphatidate phosphatase (LPP-alpha) (7):
- V3.Lp_chr2_0G206
- V3.Lp_chr2_0G208
- V3.Lp_chr3_0G14340
- V3.Lp_chr3_0G14346
- V3.Lp_chr3_0G15182
- V3.Lp_chr3_0G4462
- V3.Lp_chr7_0.1G5430

Lipid metabolism > glycerolipid biosynthesis > diacylglycerol > phosphatidate phosphatase (LPP-beta) (1):
- V3.Lp_chr6_0G13030

Lipid metabolism > glycerolipid biosynthesis > diacylglycerol > phosphatidate phosphatase (LPP-gamma) (1):
V3.Lp_chr4_0G19632

Lipid metabolism > glycerolipid biosynthesis > diacylglycerol > phosphatidate phosphatase (LPP-epsilon) (2):
- V3.Lp_chr6_0G14178
- V3.Lp_chr6_0G14186
